# Teichoic acid biosynthesis - Pseudanabaena sp. ABRG5-3
KEGG pathway pser00552
Organism: Pseudanabaena sp. ABRG5-3 (Prokaryotes > Bacteria > Cyanobacteriota > Pseudanabaena)
Derived from the reference map by orthology, which does not show that the pathway is active here.
Class: Metabolism > Glycan biosynthesis and metabolism

## Reactions
  di-trans,poly-cis-Undecaprenyl diphosphate => di-trans,poly-cis-Undecaprenyl phosphate. di-trans,poly-cis-Undecaprenyl diphosphate + H2O <=> di-trans,poly-cis-Undecaprenyl phosphate + Orthophosphate (R05627, EC 3.6.1.27). Catalysed by undecaprenyl-diphosphatase: uppP (ABRG53_4097).
  UDP-N-acetyl-D-glucosamine + di-trans,poly-cis-Undecaprenyl phosphate => N-Acetyl-alpha-D-glucosaminyl-diphospho-ditrans,octacis-undecaprenol. UDP-N-acetyl-D-glucosamine + di-trans,poly-cis-Undecaprenyl phosphate <=> N-Acetyl-alpha-D-glucosaminyl-diphospho-ditrans,octacis-undecaprenol + UMP (R12859, EC 2.7.8.33). Catalysed by UDP-GlcNAc:undecaprenyl-phosphate/decaprenyl-phosphate GlcNAc-1-phosphate transferase: ABRG53_0616.
  N-Acetyl-alpha-D-glucosaminyl-diphospho-ditrans,octacis-undecaprenol + UDP-N-acetyl-D-mannosamine => N-Acetyl-beta-D-mannosaminyl-(1->4)-N-acetyl-alpha-D-glucosaminyl-diphospho-ditrans,octacis-undecaprenol. UDP-N-acetyl-D-mannosamine + N-Acetyl-alpha-D-glucosaminyl-diphospho-ditrans,octacis-undecaprenol <=> N-Acetyl-beta-D-mannosaminyl-(1->4)-N-acetyl-alpha-D-glucosaminyl-diphospho-ditrans,octacis-undecaprenol + UDP (R06129, EC 2.4.1.187). Catalysed by N-acetylglucosaminyldiphosphoundecaprenol N-acetyl-beta-D-mannosaminyltransferase: rffM (ABRG53_1996), ABRG53_2023.

## Other genes on the map
  ABRG53_0890: cell envelope-related transcriptional attenuator [K01005; EC 2.7.8.-]
  ABRG53_3250: cell envelope-related transcriptional attenuator [K01005; EC 2.7.8.-]
